EMBL GEMs Youngiibacter fragilis 232 1: Pyruvate metabolism
Organism: Youngiibacter fragilis 232 1
8 reactions and 19 genes.
The model file names no subsystems; reactions are grouped by the subsystem or pathway that their identifiers have in BiGG, VMH, KEGG or MetaCyc, so a group may be only a fragment of its pathway.

reaction | equation | compartment | EC | gene rule | PMID
Acetate kinase | Acetate + ATP <=> Acetyl phosphate + ADP | cytosol | 2.7.2.15 | WP_023387058.1 or WP_023387845.1 | -
Phosphotransacetylase | Acetyl-CoA + Phosphate <=> Acetyl phosphate + CoA | cytosol | 2.3.1.8 | WP_023387844.1 or WP_052011760.1 | -
Alcohol dehydrogenase (ethanol) | Ethanol + NAD+ <=> Acetaldehyde + H+ + NADH | cytosol | 1.1.1.71 | WP_023388276.1 or WP_023388684.1 | -
Acetaldehyde dehydrogenase (acetylating) | Acetaldehyde + CoA + NAD+ <=> Acetyl-CoA + H+ + NADH | cytosol | 1.2.1.10 | WP_023383388.1 or WP_023388276.1 or (WP_023388488.1 and WP_040907334.1) | -
Aldose reductase (acetol) | Acetol + H+ + NADPH => (S)-Propane-1,2-diol + NADP+ | cytosol | - | - | -
Lactate racemase | L-Lactate <=> D-Lactate | cytosol | 5.1.2.1 | WP_023387409.1 | -
Oxaloacetate decarboxylase | H+ + Oxaloacetate => CO2 + Pyruvate | cytosol | 4.1.1.3 | WP_023384846.1 or WP_023387174.1 or (WP_023387171.1 and WP_023387174.1) | -
Pyruvate formate lyase | CoA + Pyruvate => Acetyl-CoA + Formate | cytosol | 2.3.1.54 | WP_023387104.1 or (WP_023383151.1 and WP_023383152.1) or (WP_023387104.1 and WP_023387105.1) or (WP_023389219.1 and WP_082447615.1) | -